Organism: Zea mays
Source: MapMan bin assignment (MapMan store resource 537)

Subgroup 1 (2):
LOC103635678, LOC542759

Regulatory kinase (2):
- LOC732785 (PDK regulatory protein1)
- LOC100279565 (Pyruvate phosphate dikinase regulatory protein 2)

MapMan bin: Carbohydrate metabolism > gluconeogenesis > pyruvate orthophosphate dikinase activity
Identifier: 3.10.2
Parent bin: Carbohydrate metabolism > gluconeogenesis
Child terms with annotated genes: Carbohydrate metabolism > gluconeogenesis > pyruvate orthophosphate dikinase activity > pyruvate orthophosphate dikinase (2); Carbohydrate metabolism > gluconeogenesis > pyruvate orthophosphate dikinase activity > regulatory pyruvate orthophosphate dikinase kinase (2)
